# External stimuli response > pathogen > effector-triggered immunity (ETI) network > co-regulatory protein (RAR1)

Organism: Brassica rapa
Source: MapMan bin assignment (PLAZA 5.0)

Genes assigned to this bin (2):
- BraA02t06278Z
- BraA10t43032Z

Identifier: 26.9.2.5
Parent bin: External stimuli response > pathogen > effector-triggered immunity (ETI) network
